Pathway: O-Antigen nucleotide sugar biosynthesis - Tepidibacter aestuarii
KEGG pathway teb00541
Organism: Tepidibacter aestuarii (Prokaryotes > Bacteria > Clostridia > Tepidibacter)
Derived from the reference map by orthology, which does not show that the pathway is active here.
Class: Metabolism > Glycan biosynthesis and metabolism

Reactions:
* UDP-glucose => UDP-glucuronate. UDP-glucose + H2O + 2 NAD+ <=> UDP-glucuronate + 2 NADH + 2 H+ (R00286, EC 1.1.1.22). Catalysed by UDPglucose 6-dehydrogenase: ywqF (T8CH_2478).
* UDP-2-acetamido-2,6-dideoxy-beta-L-arabino-hexos-4-ulose <=> UDP-2-acetamido-2,6-dideoxy-beta-L-lyxo-4-hexulose (R12553, EC 1.1.1.367). Catalysed by UDP-2-acetamido-2,6-beta-L-arabino-hexul-4-ose reductase: T8CH_2470.
* UDP-2-acetamido-2,6-dideoxy-beta-L-lyxo-4-hexulose => UDP-2-acetamido-2,6-dideoxy-beta-L-talose. UDP-2-acetamido-2,6-dideoxy-beta-L-lyxo-4-hexulose + NADPH + H+ <=> UDP-2-acetamido-2,6-dideoxy-beta-L-talose + NADP+ (R12552, EC 1.1.1.367). Catalysed by UDP-2-acetamido-2,6-beta-L-arabino-hexul-4-ose reductase: T8CH_2470.
* 2,4-Diacetamido-2,4,6-trideoxy-D-mannopyranose => N,N'-Diacetyllegionaminate. 2,4-Diacetamido-2,4,6-trideoxy-D-mannopyranose + Phosphoenolpyruvate + H2O <=> N,N'-Diacetyllegionaminate + Orthophosphate (R10304, EC 2.5.1.101). Catalysed by N,N'-diacetyllegionaminate synthase: legI (T8CH_0143).
* UDP-N-acetyl-alpha-D-glucosamine <=> UDP-N-acetyl-D-mannosamine (R00420, EC 5.1.3.14). Catalysed by UDP-N-acetylglucosamine 2-epimerase (non-hydrolysing): mnaA (T8CH_3158).
* D-Mannose 1-phosphate <=> GDP-mannose. GTP + D-Mannose 1-phosphate <=> Diphosphate + GDP-mannose (R00885, EC 2.7.7.13). Catalysed by mannose-1-phosphate guanylyltransferase / phosphomannomutase: T8CH_2206.
* D-Glucose 1-phosphate <=> UDP-glucose. UTP + D-Glucose 1-phosphate <=> Diphosphate + UDP-glucose (R00289, EC 2.7.7.9). Catalysed by UTP--glucose-1-phosphate uridylyltransferase: angB (T8CH_2227), gtaB (T8CH_3192).
* N-Acetyl-alpha-D-glucosamine 1-phosphate => UDP-N-acetyl-alpha-D-glucosamine. UTP + N-Acetyl-alpha-D-glucosamine 1-phosphate <=> Diphosphate + UDP-N-acetyl-alpha-D-glucosamine (R00416, EC 2.7.7.23). Catalysed by bifunctional UDP-N-acetylglucosamine pyrophosphorylase / glucosamine-1-phosphate N-acetyltransferase: glmU (T8CH_3271).
